# Cellular respiration > oxidative phosphorylation > NADH dehydrogenase complex > non-core modules > component C1-Ferredoxin

Organism: Marchantia polymorpha
Source: MapMan bin assignment (MapMan store resource 538)

Genes assigned to this bin (2):
- mapoly0085s0036
- mapoly0113s0043

Identifier: 2.4.1.4.11
Parent bin: Cellular respiration > oxidative phosphorylation > NADH dehydrogenase complex > non-core modules
